Organism: Exophiala aquamarina CBS 119918. Proteins placed by automatic annotation (unreviewed entries).

Other members. Genes: A1O9_09046 (A0A072P399), A1O9_07752 (A0A072P8H2), A1O9_05575 (A0A072PD07)

Pathway: oxidative phosphorylation (energy metabolism) in Exophiala aquamarina CBS 119918.
